Phosphotransferase system (PTS) - Candidatus Riesia pediculicola
KEGG pathway rip02060
Organism: Candidatus Riesia pediculicola (Prokaryotes > Bacteria > Enterobacteria > Riesia)
Genes are placed on KEGG's reference pathway by orthology. The organism may not use every step.
Only part of this genome's gene assignments is listed here.
Class: Environmental Information Processing > Membrane transport

Interactions and regulation (reference wiring, genes placed by orthology):
Key: -> activation, -| inhibition, => induced expression, =| repressed expression, --- binding, -+- dissociation, ..> indirect effect, -/- lost interaction, ... state change.
ptsI -> RIEPE_0559 [ptsH] (phosphorylation)
RIEPE_0559 [ptsH] -> the complex of RIEPE_0100 [manZ] + RIEPE_0101 [manY] + RIEPE_0102 [manX] (phosphorylation)
The complex of RIEPE_0100 [manZ] + RIEPE_0101 [manY] + RIEPE_0102 [manX] is linked to D-Mannose 6-phosphate (relation type not given)
D-Mannose is linked to the complex of RIEPE_0100 [manZ] + RIEPE_0101 [manY] + RIEPE_0102 [manX] (relation type not given)

Genes:
RIEPE_0559: phosphocarrier protein HPr [K02784]
RIEPE_0102: pts system mannose-specific eiiab component (eiiab-man) [K02794; EC 2.7.1.191]
RIEPE_0101: fructose permease IIC component [K02795]
RIEPE_0100: mannose permease IID component [K02796]
ptsI (RIEPE_0558): phosphoenolpyruvate-protein phosphotransferase [K08483; EC 2.7.3.9]
